Pathway: Arginine biosynthesis - Kangiella aquimarina
KEGG pathway kam00220
Organism: Kangiella aquimarina (Prokaryotes > Bacteria > other Gammaproteobacteria > Kangiella)
Derived from the reference map by orthology, which does not show that the pathway is active here.
Only part of this genome's gene assignments is listed here.
Class: Metabolism > Amino acid metabolism

[Arginine biosynthesis, glutamate => acetylcitrulline => arginine (module M00845, complete in this genome)]
1) L-Glutamate => N-Acetyl-L-glutamate. Acetyl-CoA + L-Glutamate <=> CoA + N-Acetyl-L-glutamate (R00259, EC 2.3.1.1). Catalysed by bifunctional N-acetylglutamate synthase/kinase: SR900_11895.
2) N-Acetyl-L-glutamate => N-Acetyl-L-glutamate 5-phosphate. ATP + N-Acetyl-L-glutamate <=> ADP + N-Acetyl-L-glutamate 5-phosphate (R02649, EC 2.7.2.8). Catalysed by bifunctional N-acetylglutamate synthase/kinase: SR900_11895.
3) N-Acetyl-L-glutamate 5-phosphate => N-Acetyl-L-glutamate 5-semialdehyde. N-Acetyl-L-glutamate 5-semialdehyde + Orthophosphate + NADP+ <=> N-Acetyl-L-glutamate 5-phosphate + NADPH + H+ (R03443, EC 1.2.1.38). Catalysed by N-acetyl-gamma-glutamyl-phosphate reductase: argC (SR900_11890).
4) N-Acetyl-L-glutamate 5-semialdehyde => N-Acetylornithine. N-Acetylornithine + 2-Oxoglutarate <=> N-Acetyl-L-glutamate 5-semialdehyde + L-Glutamate (R02283, EC 2.6.1.11). Catalysed by acetylornithine/N-succinyldiaminopimelate aminotransferase: SR900_10695.
5) N-Acetylornithine + Carbamoyl phosphate => N-Acetyl-L-citrulline. Carbamoyl phosphate + N-Acetylornithine <=> Orthophosphate + N-Acetyl-L-citrulline (R07245, EC 2.1.3.9). Catalysed by N-acetylornithine carbamoyltransferase: SR900_11910.
6) N-Acetyl-L-citrulline => L-Citrulline. N-Acetyl-L-citrulline + H2O <=> Acetate + L-Citrulline (R09107, EC 3.5.1.16). Catalysed by acetylornithine deacetylase: SR900_11900.
7) L-Citrulline + L-Aspartate => N-(L-Arginino)succinate. ATP + L-Citrulline + L-Aspartate <=> AMP + Diphosphate + N-(L-Arginino)succinate (R01954, EC 6.3.4.5). Catalysed by argininosuccinate synthase: SR900_11905.
8) N-(L-Arginino)succinate => L-Arginine + Fumarate. N-(L-Arginino)succinate <=> Fumarate + L-Arginine (R01086, EC 4.3.2.1). Catalysed by argininosuccinate lyase: argH (SR900_11885).

[Ornithine-ammonia cycle (module M00978, partly present)]
1) Ammonia => L-Glutamine. ATP + L-Glutamate + Ammonia <=> ADP + Orthophosphate + L-Glutamine (R00253, EC 6.3.1.2). Catalysed by glutamine synthetase: glnA (SR900_03520).
2) L-Glutamine => Carbamoyl phosphate. 2 ATP + L-Glutamine + HCO3- + H2O <=> 2 ADP + Orthophosphate + L-Glutamate + Carbamoyl phosphate (R00575, EC 6.3.5.5). Catalysed by carbamoyl-phosphate synthase large subunit: carB (SR900_03020); carbamoyl-phosphate synthase small subunit: carA (SR900_03015).
3) Carbamoyl phosphate => L-Citrulline. Reaction R01398.
4) L-Citrulline => N-(L-Arginino)succinate. Reaction R01954 (SR900_11905), as in step 7 of module M00845.
5) N-(L-Arginino)succinate => L-Arginine. Reaction R01086 (argH), as in step 8 of module M00845.
6) L-Arginine => CO2 + Ammonia. Reaction R13308.

[Further reactions]
  N-Acetylornithine => L-Ornithine. N-Acetylornithine + H2O <=> Acetate + L-Ornithine (R00669, EC 3.5.1.16). Catalysed by acetylornithine deacetylase: SR900_11900.
  L-Glutamate <=> Ammonia. L-Glutamate + NAD+ + H2O <=> 2-Oxoglutarate + Ammonia + NADH + H+ (R00243, EC 1.4.1.2). Catalysed by glutamate dehydrogenase: SR900_04910.
  L-Glutamate <=> Ammonia. L-Glutamate + NADP+ + H2O <=> 2-Oxoglutarate + Ammonia + NADPH + H+ (R00248, EC 1.4.1.4). Catalysed by glutamate dehydrogenase (NADP+): SR900_04475.
  L-Glutamine => Ammonia. L-Glutamine + H2O <=> L-Glutamate + Ammonia (R00256, EC 6.3.5.5). Catalysed by carbamoyl-phosphate synthase large subunit: carB; carbamoyl-phosphate synthase small subunit: carA.
  2-Oxoglutarate => L-Glutamate. L-Aspartate + 2-Oxoglutarate <=> Oxaloacetate + L-Glutamate (R00355, EC 2.6.1.1). Catalysed by aspartate aminotransferase: SR900_10115.

[Modules complete in this genome]
  Ornithine biosynthesis, glutamate => ornithine (M00028)
  Arginine biosynthesis, glutamate => acetylcitrulline => arginine (M00845)
